Organism: Lupinus albus
Source: MapMan bin assignment (PLAZA 5.0)

Genes assigned to this bin (1):
- Lalb_Chr24g0395031

MapMan bin: Cellular respiration > oxidative phosphorylation > ATP synthase complex > assembly > chaperone (ATP10)
Identifier: 2.4.6.3.1
Parent bin: Cellular respiration > oxidative phosphorylation > ATP synthase complex > assembly
